Glycogen biosynthesis in Rhagologus leucostigma

Class: Glycan biosynthesis. Proteins placed by automatic annotation (unreviewed entries).

Member: glycogen(starch) synthase (EC 2.4.1.11). Genes: Gys2 (RHALEU_R04869, A0A7K8C5C2)
  [(1->4)-alpha-D-glucosyl](n) + UDP-alpha-D-glucose = [(1->4)-alpha-D-glucosyl](n+1) + UDP + H(+) [RHEA:18549]
Member: UTP--glucose-1-phosphate uridylyltransferase (EC 2.7.7.9). Genes: Ugp2 (RHALEU_R07032, A0A7K8CH46)
  alpha-D-glucose 1-phosphate + UTP + H(+) = UDP-alpha-D-glucose + diphosphate [RHEA:19889]
